Mismatch repair - Pusillimonas sp. T7-7
KEGG pathway put03430
Organism: Pusillimonas sp. T7-7 (Prokaryotes > Bacteria > Betaproteobacteria > Pusillimonas)
Projected from a reference pathway through KEGG orthologs, so not all of it need apply to this organism.
Only part of this genome's gene assignments is listed here.
Class: Genetic Information Processing > Replication and repair

DNA mismatch repair (MMR) is a highly conserved biological pathway that plays a key role in maintaining genomic stability. MMR corrects DNA mismatches generated during DNA replication, thereby preventing mutations from becoming permanent in dividing cells. MMR also suppresses homologous recombination and was recently shown to play a role in DNA damage signaling. Defects in MMR are associated with genome-wide instability, predisposition to certain types of cancer including HNPCC, resistance to certain chemotherapeutic agents, and abnormalities in meiosis and sterility in mammalian systems. The Escherichia coli MMR pathway has been extensively studied and is well characterized. In E. coli, the mismatch-activated MutS-MutL-ATP complex licenses MutH to incise the nearest unmethylated GATC sequence. UvrD and an exonuclease generate a gap. This gap is filled by pol III and DNA ligase. The GATC sites are then methylated by Dam. Several human MMR proteins have been identified based on their homology to E. coli MMR proteins. These include human homologs of MutS and MutL. Although E. coli MutS and MutL proteins are homodimers, human MutS and MutL homologs are heterodimers. The role of hemimethylated dGATC sites as a signal for strand discrimination is not conserved from E. coli to human. Human MMR is presumed to be nick-directed in vivo, and is thought to discriminate daughter and template strands using a strand-specific nick.

## Genes
* PT7_1737: DNA ligase [K01972; EC 6.5.1.2]
* PT7_0503: DNA polymerase III subunit alpha [K02337; EC 2.7.7.7]
* PT7_2943: DNA polymerase III subunit beta [K02338; EC 2.7.7.7]
* PT7_1677: DNA polymerase III subunit chi [K02339; EC 2.7.7.7]
* PT7_1644: DNA polymerase III subunit delta [K02340; EC 2.7.7.7]
* PT7_1059: DNA polymerase III subunit delta' [K02341; EC 2.7.7.7]
* PT7_3579: DNA polymerase III subunit epsilon [K02342; EC 2.7.7.7]
* PT7_0090: DNA polymerase III subunit gamma/tau [K02343; EC 2.7.7.7]
* PT7_0176: DNA mismatch repair protein MutS [K03555]
* PT7_0065: DNA mismatch repair protein MutL [K03572]
* PT7_0696: exodeoxyribonuclease VII large subunit [K03601; EC 3.1.11.6]
* PT7_0461: exodeoxyribonuclease VII small subunit [K03602; EC 3.1.11.6]
* PT7_0721: DNA helicase II [K03657; EC 5.6.2.4]
* PT7_2215: DNA helicase [K03657; EC 5.6.2.4]
* PT7_0826: single-stranded-DNA-specific exonuclease [K07462; EC 3.1.-.-]
